UMP biosynthesis via de novo pathway in Chryseobacterium bernardetii

Class: Pyrimidine metabolism. Proteins placed by automatic annotation (unreviewed entries).

Sub-pathway: (S)-dihydroorotate from bicarbonate
Step 1 of 3: carbamoyl-phosphate synthase (glutamine-hydrolyzing) (EC 6.3.5.5); glutaminase (EC 3.5.1.2). Genes: carA (EG339_14945, A0A3G6UC52)
  hydrogencarbonate + L-glutamine + 2 ATP + H2O = carbamoyl phosphate + L-glutamate + 2 ADP + phosphate + 2 H(+) [RHEA:18633]
  L-glutamine + H2O = L-glutamate + NH4(+) [RHEA:15889]
Step 1 of 3: carbamoyl-phosphate synthase (glutamine-hydrolyzing) (EC 6.3.5.5); carbamoyl-phosphate synthase (ammonia) (EC 6.3.4.16). Genes: carB (EG339_14955, A0A3G6U491)
  hydrogencarbonate + L-glutamine + 2 ATP + H2O = carbamoyl phosphate + L-glutamate + 2 ADP + phosphate + 2 H(+) [RHEA:18633]
  hydrogencarbonate + NH4(+) + 2 ATP = carbamoyl phosphate + 2 ADP + phosphate + 2 H(+) [RHEA:18029]
Step 2 of 3: aspartate carbamoyltransferase (EC 2.1.3.2). Genes: pyrB (EG339_14940, A0A3G6T977)
  carbamoyl phosphate + L-aspartate = N-carbamoyl-L-aspartate + phosphate + H(+) [RHEA:20013]

Sub-pathway: orotate from (S)-dihydroorotate (quinone route)
Step 1 of 1: dihydroorotate dehydrogenase (quinone) (EC 1.3.5.2). Genes: pyrD (EG339_06660, A0A3G6TE05)
  (S)-dihydroorotate + a quinone = orotate + a quinol [RHEA:30187]

Sub-pathway: UMP from orotate
Step 1 of 2: orotate phosphoribosyltransferase (EC 2.4.2.10). Genes: pyrE (EG339_01075, A0A3G6T2C1)
  orotidine 5'-phosphate + diphosphate = orotate + 5-phospho-alpha-D-ribose 1-diphosphate [RHEA:10380]
